Porphyrin metabolism - Methylocystis iwaonis
KEGG pathway miwa00860
Organism: Methylocystis iwaonis (Prokaryotes > Bacteria > Alphaproteobacteria > Methylocystis)
Genes are placed on KEGG's reference pathway by orthology. The organism may not use every step.
Class: Metabolism > Metabolism of cofactors and vitamins

[Cobalamin biosynthesis, anaerobic, uroporphyrinogen III => sirohydrochlorin => cobyrinate a,c-diamide (module M00924, partly present)]
Step 1: Uroporphyrinogen III => Precorrin 2. 2 S-Adenosyl-L-methionine + Uroporphyrinogen III <=> 2 S-Adenosyl-L-homocysteine + Precorrin 2 (R03194, EC 2.1.1.107). Catalysed by uroporphyrin-III C-methyltransferase / precorrin-2 dehydrogenase / sirohydrochlorin ferrochelatase: cysG (SS37A_20210).
Step 2: Precorrin 2 => Sirohydrochlorin. Precorrin 2 + NAD+ <=> Sirohydrochlorin + NADH + H+ (R03947, EC 1.3.1.76). Catalysed by uroporphyrin-III C-methyltransferase / precorrin-2 dehydrogenase / sirohydrochlorin ferrochelatase: cysG.
Step 3: Sirohydrochlorin => Cobalt-sirohydrochlorin. Reaction R05807. No gene is listed for this step.
Step 4: Cobalt-sirohydrochlorin => Cobalt-factor III. Cobalt-sirohydrochlorin + S-Adenosyl-L-methionine <=> Cobalt-factor III + S-Adenosyl-L-homocysteine (R05808, EC 2.1.1.151). Catalysed by precorrin-2/cobalt-factor-2 C20-methyltransferase: SS37A_27100.
Step 5: Cobalt-factor III => Cobalt-precorrin 4. S-Adenosyl-L-methionine + Cobalt-factor III + Reduced acceptor <=> S-Adenosyl-L-homocysteine + Cobalt-precorrin 4 + Acceptor (R11580, EC 2.1.1.272). Catalysed by precorrin-3B C17-methyltransferase / cobalt-factor III methyltransferase: cobJ (SS37A_27110).
Step 6: Cobalt-precorrin 4 => Cobalt-precorrin 5A. Cobalt-precorrin 4 + S-Adenosyl-L-methionine <=> Cobalt-precorrin 5A + S-Adenosyl-L-homocysteine (R05810, EC 2.1.1.271). Catalysed by precorrin-4/cobalt-precorrin-4 C11-methyltransferase: cobM (SS37A_27140).
Step 7: Cobalt-precorrin 5A => Cobalt-precorrin 5B. Cobalt-precorrin 5A + H2O <=> Cobalt-precorrin 5B + Acetaldehyde (R07772, EC 3.7.1.12). Catalysed by cobalt-precorrin 5A hydrolase: SS37A_27130.
Step 8: Cobalt-precorrin 5B => Cobalt-precorrin 6. Cobalt-precorrin 5B + S-Adenosyl-L-methionine <=> Cobalt-precorrin 6 + S-Adenosyl-L-homocysteine (R07773, EC 2.1.1.195). Catalysed by cobalt-precorrin-5B (C1)-methyltransferase: cbiD (SS37A_29850).
Step 9: Cobalt-precorrin 6 => Cobalt-dihydro-precorrin 6. Cobalt-precorrin 6 + NADH + H+ <=> Cobalt-dihydro-precorrin 6 + NAD+ (R05812, EC 1.3.1.106). Catalysed by precorrin-6A/cobalt-precorrin-6A reductase: SS37A_04650.
Step 10: Cobalt-dihydro-precorrin 6 => Cobalt-precorrin 7. Cobalt-dihydro-precorrin 6 + S-Adenosyl-L-methionine <=> Cobalt-precorrin 7 + S-Adenosyl-L-homocysteine + CO2 (R07774, EC 2.1.1.196). Catalysed by precorrin-6B C5,15-methyltransferase / cobalt-precorrin-6B C5,C15-methyltransferase: SS37A_27120.
Step 11: Cobalt-precorrin 7 => Cobalt-precorrin 8. Cobalt-precorrin 7 + S-Adenosyl-L-methionine <=> Cobalt-precorrin 8 + S-Adenosyl-L-homocysteine (R07775, EC 2.1.1.289). Catalysed by precorrin-6B C5,15-methyltransferase / cobalt-precorrin-6B C5,C15-methyltransferase: SS37A_27120.
Step 12: Cobalt-precorrin 8 <=> Cobyrinate (R05814, EC 5.4.99.60). Catalysed by precorrin-8X/cobalt-precorrin-8 methylmutase: cobH (SS37A_27090).
Step 13: Cobyrinate => Cob(II)yrinate a,c diamide. Cobyrinate + 2 L-Glutamine + 2 ATP + 2 H2O <=> Cob(II)yrinate a,c diamide + 2 L-Glutamate + 2 ADP + 2 Orthophosphate (R05815, EC 6.3.5.11). Catalysed by cobyrinic acid a,c-diamide synthase: cobB (SS37A_27150).

[Cobalamin biosynthesis, aerobic, uroporphyrinogen III => precorrin 2 => cobyrinate a,c-diamide (module M00925, partly present)]
Step 1: Uroporphyrinogen III => Precorrin 2. Reaction R03194 (cysG), as in step 1 of module M00924.
Step 2: Precorrin 2 => Precorrin 3A. S-Adenosyl-L-methionine + Precorrin 2 <=> S-Adenosyl-L-homocysteine + Precorrin 3A + H+ (R03948, EC 2.1.1.130). Catalysed by precorrin-2/cobalt-factor-2 C20-methyltransferase: SS37A_27100.
Step 3: Precorrin 3A => Precorrin 3B. Precorrin 3A + Oxygen + NADH + H+ <=> Precorrin 3B + NAD+ + H2O (R05217, EC 1.14.13.83). Catalysed by precorrin-3B synthase: SS37A_27080.
Step 4: Precorrin 3B => Precorrin 4. S-Adenosyl-L-methionine + Precorrin 3B <=> S-Adenosyl-L-homocysteine + Precorrin 4 (R05180, EC 2.1.1.131). Catalysed by precorrin-3B C17-methyltransferase / cobalt-factor III methyltransferase: cobJ.
Step 5: Precorrin 4 => Precorrin 5. S-Adenosyl-L-methionine + Precorrin 4 <=> S-Adenosyl-L-homocysteine + Precorrin 5 (R05181, EC 2.1.1.133). Catalysed by precorrin-4/cobalt-precorrin-4 C11-methyltransferase: cobM.
Step 6: Precorrin 5 => Precorrin 6X. Reaction R05219. No gene is listed for this step.
Step 7: Precorrin 6X => Precorrin 6Y. Precorrin 6Y + NADP+ <=> Precorrin 6X + NADPH + H+ (R05150, EC 1.3.1.54). Catalysed by precorrin-6A/cobalt-precorrin-6A reductase: SS37A_04650.
Step 8: Precorrin 6Y => Precorrin 8X. 2 S-Adenosyl-L-methionine + Precorrin 6Y <=> 2 S-Adenosyl-L-homocysteine + Precorrin 8X + CO2 (R05149, EC 2.1.1.132). Catalysed by precorrin-6B C5,15-methyltransferase / cobalt-precorrin-6B C5,C15-methyltransferase: SS37A_27120.
Step 9: Precorrin 8X <=> Hydrogenobyrinate (R05177, EC 5.4.99.61). Catalysed by precorrin-8X/cobalt-precorrin-8 methylmutase: cobH.
Step 10: Hydrogenobyrinate => Hydrogenobyrinate a,c diamide. Hydrogenobyrinate + 2 L-Glutamine + 2 ATP + 2 H2O <=> Hydrogenobyrinate a,c diamide + 2 Orthophosphate + 2 L-Glutamate + 2 ADP (R05224, EC 6.3.5.9). Catalysed by cobyrinic acid a,c-diamide synthase: cobB.
Step 11: Hydrogenobyrinate a,c diamide => Cob(II)yrinate a,c diamide. Hydrogenobyrinate a,c diamide + Cobalt ion + ATP + H2O <=> Cob(II)yrinate a,c diamide + Orthophosphate + ADP + H+ (R05227, EC 6.6.1.2). Catalysed by cobaltochelatase CobN: SS37A_27070; cobaltochelatase CobS: cobS (SS37A_02660); cobaltochelatase CobT: cobT_1 (SS37A_00200).

[Heme biosynthesis, plants and bacteria, glutamate => heme (module M00121, partly present)]
Step 1: L-Glutamate => L-Glutamyl-tRNA(Glu). tRNA(Glu) + L-Glutamate + ATP <=> L-Glutamyl-tRNA(Glu) + Diphosphate + AMP (R05578, EC 6.1.1.17). Catalysed by glutamyl-tRNA synthetase: gltX_1 (SS37A_23480), gltX_3 (SS37A_30510).
Step 2: L-Glutamyl-tRNA(Glu) => (S)-4-Amino-5-oxopentanoate. Reaction R04109. No gene is listed for this step.
Step 3: (S)-4-Amino-5-oxopentanoate => 5-Aminolevulinate. Reaction R02272. No gene is listed for this step.
Step 4: 5-Aminolevulinate => Porphobilinogen. 2 5-Aminolevulinate <=> Porphobilinogen + 2 H2O (R00036, EC 4.2.1.24). Catalysed by porphobilinogen synthase: hemB (SS37A_18190).
Step 5: Porphobilinogen => Hydroxymethylbilane. 4 Porphobilinogen + H2O <=> Hydroxymethylbilane + 4 Ammonia (R00084, EC 2.5.1.61). Catalysed by hydroxymethylbilane synthase: hemC (SS37A_20180).
Step 6: Hydroxymethylbilane => Uroporphyrinogen III. Hydroxymethylbilane <=> Uroporphyrinogen III + H2O (R03165, EC 4.2.1.75). Catalysed by uroporphyrinogen-III synthase: SS37A_20190.
Step 7: Uroporphyrinogen III => Coproporphyrinogen III. Uroporphyrinogen III <=> Coproporphyrinogen III + 4 CO2 (R03197, EC 4.1.1.37). Catalysed by uroporphyrinogen decarboxylase: hemE (SS37A_02070).
Step 8: Coproporphyrinogen III => Protoporphyrinogen IX. Coproporphyrinogen III + Oxygen <=> Protoporphyrinogen IX + 2 CO2 + 2 H2O (R03220, EC 1.3.3.3). Catalysed by coproporphyrinogen III oxidase: hemF (SS37A_15140). Alternatively: Coproporphyrinogen III + 2 S-Adenosyl-L-methionine <=> Protoporphyrinogen IX + 2 CO2 + 2 L-Methionine + 2 5'-Deoxyadenosine (R06895, EC 1.3.98.3). Catalysed by oxygen-independent coproporphyrinogen III oxidase: hemN_2 (SS37A_26570).
Step 9: Protoporphyrinogen IX => Protoporphyrin. Protoporphyrinogen IX + 3 Acceptor <=> Protoporphyrin + 3 Reduced acceptor (R12605, EC 1.3.99.-). Catalysed by protoporphyrinogen IX oxidase: SS37A_02080.
Step 10: Protoporphyrin => Heme. Protoporphyrin + Fe2+ <=> Heme + 2 H+ (R00310, EC 4.98.1.1). Catalysed by protoporphyrin/coproporphyrin ferrochelatase: hemH (SS37A_33570).

[Cobalamin biosynthesis, cobyrinate a,c-diamide => cobalamin (module M00122, partly present)]
Step 1: Cob(II)yrinate a,c diamide => Adenosyl cobyrinate a,c diamide. 2 ATP + 2 Cob(II)yrinate a,c diamide + [Reduced NADPH---hemoprotein reductase] <=> 2 Triphosphate + 2 Adenosyl cobyrinate a,c diamide + [Oxidized NADPH---hemoprotein reductase] (R12184, EC 2.5.1.17). Catalysed by cob(I)alamin adenosyltransferase: SS37A_35270; cob(I)alamin adenosyltransferase: SS37A_27020.
Step 2: Adenosyl cobyrinate a,c diamide => Adenosyl cobyrinate hexaamide. Adenosyl cobyrinate a,c diamide + 4 L-Glutamine + 4 ATP + 4 H2O <=> Adenosyl cobyrinate hexaamide + 4 L-Glutamate + 4 Orthophosphate + 4 ADP (R05225, EC 6.3.5.10). Catalysed by adenosylcobyric acid synthase: cobQ (SS37A_04660).
Step 3: Adenosyl cobyrinate hexaamide => Adenosyl cobinamide. ATP + Adenosyl cobyrinate hexaamide + (R)-1-Aminopropan-2-ol <=> ADP + Orthophosphate + Adenosyl cobinamide (R07302, EC 6.3.1.10). Catalysed by cobalamin biosynthesis protein CobC: cobC (SS37A_04670); adenosylcobinamide-phosphate synthase: cobD (SS37A_29870).
Step 4: Adenosyl cobinamide => Adenosyl cobinamide phosphate. Adenosyl cobinamide + ATP <=> Adenosyl cobinamide phosphate + ADP (R05221, EC 2.7.1.156). Catalysed by adenosylcobinamide kinase / adenosylcobinamide-phosphate guanylyltransferase: SS37A_29840. Alternatively: Adenosyl cobinamide + GTP <=> Adenosyl cobinamide phosphate + GDP (R06558, EC 2.7.1.156). Catalysed by adenosylcobinamide kinase / adenosylcobinamide-phosphate guanylyltransferase: SS37A_29840.
  Alternative to steps 3-4: Adenosyl cobyrinate hexaamide => Adenosyl cobinamide phosphate. Adenosyl cobyrinate hexaamide + D-1-Aminopropan-2-ol O-phosphate + ATP <=> Adenosyl cobinamide phosphate + ADP + Orthophosphate (R06529, EC 6.3.1.10). Catalysed by cobalamin biosynthesis protein CobC: cobC; adenosylcobinamide-phosphate synthase: cobD.
Step 5: Adenosyl cobinamide phosphate => Adenosine-GDP-cobinamide. Adenosyl cobinamide phosphate + GTP <=> Adenosine-GDP-cobinamide + Diphosphate (R05222, EC 2.7.7.62). Catalysed by adenosylcobinamide kinase / adenosylcobinamide-phosphate guanylyltransferase: SS37A_29840.
Step 6: New starting compound: Dimethylbenzimidazole => N1-(5-Phospho-alpha-D-ribosyl)-5,6-dimethylbenzimidazole. Nicotinate D-ribonucleotide + Dimethylbenzimidazole <=> Nicotinate + N1-(5-Phospho-alpha-D-ribosyl)-5,6-dimethylbenzimidazole + H+ (R04148, EC 2.4.2.21). Catalysed by nicotinate-nucleotide--dimethylbenzimidazole phosphoribosyltransferase: cobT_2 (SS37A_26790).
Step 7: N1-(5-Phospho-alpha-D-ribosyl)-5,6-dimethylbenzimidazole => alpha-Ribazole. Reaction R04594. No gene is listed for this step.
Step 8: Adenosine-GDP-cobinamide + alpha-Ribazole => Cobamide coenzyme. Cobamide coenzyme + GMP <=> Adenosine-GDP-cobinamide + alpha-Ribazole (R05223, EC 2.7.8.26). Catalysed by adenosylcobinamide-GDP ribazoletransferase: cobV (SS37A_13530).

[Further reactions]
  Coproporphyrin III => Fe-coproporphyrin III. Fe-coproporphyrin III + 2 H+ <=> Coproporphyrin III + Fe2+ (R11329, EC 4.99.1.9). Catalysed by protoporphyrin/coproporphyrin ferrochelatase: hemH.
  Glycine => 5-Aminolevulinate. Succinyl-CoA + Glycine <=> 5-Aminolevulinate + CoA + CO2 (R00830, EC 2.3.1.37). Catalysed by 5-aminolevulinate synthase: SS37A_01780.
  Sirohydrochlorin => Siroheme. Siroheme + 2 H+ <=> Fe2+ + Sirohydrochlorin (R02864, EC 4.99.1.4). Catalysed by uroporphyrin-III C-methyltransferase / precorrin-2 dehydrogenase / sirohydrochlorin ferrochelatase: cysG.
  Cob(I)yrinate a,c diamide => Adenosyl cobyrinate a,c diamide. Cob(I)yrinate a,c diamide + ATP <=> Adenosyl cobyrinate a,c diamide + Triphosphate (R05220, EC 2.5.1.17). Catalysed by cob(I)alamin adenosyltransferase: SS37A_35270; cob(I)alamin adenosyltransferase: SS37A_27020.
  Uroporphyrinogen I => Coproporphyrinogen I. Uroporphyrinogen I <=> Coproporphyrinogen I + 4 CO2 (R04972, EC 4.1.1.37). Catalysed by uroporphyrinogen decarboxylase: hemE.
  Fe2+ => Fe3+. Oxygen + 4 Fe2+ + 4 H+ <=> 4 Fe3+ + 2 H2O (R00078, EC 1.16.3.1). Catalysed by bacterioferritin: bfr (SS37A_04530).
  Heme => Heme O. Heme + H2O + trans,trans-Farnesyl diphosphate <=> Heme O + Diphosphate (R07411, EC 2.5.1.141). Catalysed by heme o synthase: ctaB (SS37A_08020).
  Heme O => Heme A. Heme O + H2O + 2 Acceptor <=> Heme A + 2 Reduced acceptor (R07412, EC 1.17.99.9). Catalysed by heme a synthase: ctaA (SS37A_17390).
  Heme => Biliverdin-IX-delta + Fe2+. Heme + 3 Reduced acceptor + 3 Oxygen <=> Biliverdin-IX-delta + CO + Fe2+ + 3 Acceptor + 3 H2O (R11816, EC 1.14.99.58). Catalysed by heme oxygenase (biliverdin-IX-beta and delta-forming): SS37A_33390.
  Heme => Biliverdin-IX-beta + Fe2+. Heme + 3 Reduced acceptor + 3 Oxygen <=> Biliverdin-IX-beta + CO + Fe2+ + 3 Acceptor + 3 H2O (R11817, EC 1.14.99.58). Catalysed by heme oxygenase (biliverdin-IX-beta and delta-forming): SS37A_33390.
  Cob(I)alamin => Cobamide coenzyme. ATP + Cob(I)alamin <=> Triphosphate + Cobamide coenzyme (R01492, EC 2.5.1.17). Catalysed by cob(I)alamin adenosyltransferase: SS37A_35270; cob(I)alamin adenosyltransferase: SS37A_27020.
  Cobinamide => Adenosyl cobinamide. ATP + Cobinamide <=> Triphosphate + Adenosyl cobinamide (R07268, EC 2.5.1.17). Catalysed by cob(I)alamin adenosyltransferase: SS37A_35270; cob(I)alamin adenosyltransferase: SS37A_27020.
